Glycine biosynthesis in Entomomonas moraniae

Class: Amino-acid biosynthesis. Proteins placed by automatic annotation (unreviewed entries).

Sub-pathway: glycine from L-serine
Step 1 of 1: glycine hydroxymethyltransferase (EC 2.1.2.1). Genes: glyA (DM558_02945, A0A3Q9JJQ9)
  (6R)-5,10-methylene-5,6,7,8-tetrahydrofolate + glycine + H2O = (6S)-5,6,7,8-tetrahydrofolate + L-serine [RHEA:15481]
